A KEGG organism pathway
Organism: Lepisosteus oculatus (spotted gar) (Eukaryotes > Animals > Fishes > other Actinopterygii)
Genes are placed on KEGG's reference pathway by orthology. The organism may not use every step.

[Genes]
* mrpl1 (102688841): large subunit ribosomal protein L1 [K02863]
* mrpl10 (102689827): large subunit ribosomal protein L10 [K02864]
* 102685238: large subunit ribosomal protein L10Ae [K02865]
* rpl10a (102692656): large subunit ribosomal protein L10Ae [K02865]
* rpl10 (102695511): large subunit ribosomal protein L10e [K02866]
* mrpl11 (102692521): large subunit ribosomal protein L11 [K02867]
* rpl11 (102694352): large subunit ribosomal protein L11e [K02868]
* rpl12 (102698782): large subunit ribosomal protein L12e [K02870]
* mrpl13 (102698965): large subunit ribosomal protein L13 [K02871]
* rpl13a (102692750): large subunit ribosomal protein L13Ae [K02872]
* rpl13 (102697460): large subunit ribosomal protein L13e [K02873]
* mrpl14 (102685470): large subunit ribosomal protein L14 [K02874]
* rpl14 (102693507): large subunit ribosomal protein L14e [K02875]
* mrpl15 (102694094): large subunit ribosomal protein L15 [K02876]
* rpl15 (102697110): large subunit ribosomal protein L15e [K02877]
* mrpl16 (102683544): large subunit ribosomal protein L16 [K02878]
* mrpl17 (102697716): large subunit ribosomal protein L17 [K02879]
* rpl17 (102689372): large subunit ribosomal protein L17e [K02880]
* mrpl18 (102690007): large subunit ribosomal protein L18 [K02881]
* rpl18a (102687969): large subunit ribosomal protein L18Ae [K02882]
* mrpl19 (102699188): large subunit ribosomal protein L19 [K02884]
* rpl19 (102697450): large subunit ribosomal protein L19e [K02885]
* mrpl2 (102690291): large subunit ribosomal protein L2 [K02886]
* mrpl20 (102698258): large subunit ribosomal protein L20 [K02887]
* mrpl21 (102686588): large subunit ribosomal protein L21 [K02888]
* rpl21 (102682828): large subunit ribosomal protein L21e [K02889]
* mrpl22 (102688911): large subunit ribosomal protein L22 [K02890]
* rpl22 (102686180): large subunit ribosomal protein L22e [K02891]
* rpl22l1 (102689490): large subunit ribosomal protein L22e [K02891]
* mrpl23 (102684237): large subunit ribosomal protein L23 [K02892]
* rpl23a (102689293): large subunit ribosomal protein L23Ae [K02893]
* rpl23 (102687377): large subunit ribosomal protein L23e [K02894]
* mrpl24 (102695235): large subunit ribosomal protein L24 [K02895]
* rsl24d1 (102687415): large subunit ribosomal protein L24e [K02896]
* rpl24 (102687860): large subunit ribosomal protein L24e [K02896]
* rpl26 (102689869): large subunit ribosomal protein L26e [K02898]
* mrpl27 (102695019): large subunit ribosomal protein L27 [K02899]
* rpl27a (102695824): large subunit ribosomal protein L27Ae [K02900]
* rpl27 (102695550): large subunit ribosomal protein L27e [K02901]
* mrpl28 (102687743): large subunit ribosomal protein L28 [K02902]
* rpl28 (102683767): large subunit ribosomal protein L28e [K02903]
* rpl29 (107077429): large subunit ribosomal protein L29e [K02905]
* mrpl3 (102695670): large subunit ribosomal protein L3 [K02906]
* mrpl30 (102683758): large subunit ribosomal protein L30 [K02907]
* rpl30 (102688185): large subunit ribosomal protein L30e [K02908]
* rpl31 (102689746): large subunit ribosomal protein L31e [K02910]
* mrpl32 (107078674): large subunit ribosomal protein L32 [K02911]
* rpl32 (102685933): large subunit ribosomal protein L32e [K02912]
* mrpl33 (102683427): large subunit ribosomal protein L33 [K02913]
* mrpl34 (102688933): large subunit ribosomal protein L34 [K02914]
* rpl34 (102687951): large subunit ribosomal protein L34e [K02915]
* mrpl35 (102683652): large subunit ribosomal protein L35 [K02916]
* rpl35 (102689227): large subunit ribosomal protein L35e [K02918]
* mrpl36 (102695673): large subunit ribosomal protein L36 [K02919]
* rpl36 (102694247): large subunit ribosomal protein L36e [K02920]
* rpl37a (102698844): large subunit ribosomal protein L37Ae [K02921]
* rpl37 (102692389): large subunit ribosomal protein L37e [K02922]
* rpl39 (102685050): large subunit ribosomal protein L39e [K02924]
* rpl3 (102689335): large subunit ribosomal protein L3e [K02925]
* rpl3l (102695091): large subunit ribosomal protein L3e [K02925]
* mrpl4 (102697382): large subunit ribosomal protein L4 [K02926]
* uba52 (102690438): ubiquitin-60S ribosomal protein L40 [K02927]
* rpl36a (102689324): large subunit ribosomal protein L44e [K02929]
* rpl4 (102689048): large subunit ribosomal protein L4e [K02930]
* rpl5a (102686558): large subunit ribosomal protein L5e [K02932]
* rpl6 (102683067): large subunit ribosomal protein L6e [K02934]
* mrpl12 (102692835): large subunit ribosomal protein L7/L12 [K02935]
* rpl7a (102698997): large subunit ribosomal protein L7Ae [K02936]
* rpl7 (102687642): large subunit ribosomal protein L7e [K02937]
* rpl8 (102693844): large subunit ribosomal protein L8e [K02938]
* rpl9 (102691538): large subunit ribosomal protein L9e [K02940]
* rplp0 (102699251): large subunit ribosomal protein LP0 [K02941]
* rplp1 (102684863): large subunit ribosomal protein LP1 [K02942]
* rplp2a (102692126): large subunit ribosomal protein LP2 [K02943]
* mrps10 (102695052): small subunit ribosomal protein S10 [K02946]
* rps10 (102686604): small subunit ribosomal protein S10e [K02947]
* mrps11 (102692882): small subunit ribosomal protein S11 [K02948]
* rps11 (102685291): small subunit ribosomal protein S11e [K02949]
* mrps12 (102692317): small subunit ribosomal protein S12 [K02950]
* rps12 (102696816): small subunit ribosomal protein S12e [K02951]
* rps13 (102689841): small subunit ribosomal protein S13e [K02953]
* mrps14 (102688661): small subunit ribosomal protein S14 [K02954]
* rps14 (102696510): small subunit ribosomal protein S14e [K02955]
* mrps15 (102694152): small subunit ribosomal protein S15 [K02956]
* rps15a (102689075): small subunit ribosomal protein S15Ae [K02957]
* rps15 (102684680): small subunit ribosomal protein S15e [K02958]
* mrps16 (102698863): small subunit ribosomal protein S16 [K02959]
* rps16 (102685251): small subunit ribosomal protein S16e [K02960]
* mrps17 (102695174): small subunit ribosomal protein S17 [K02961]
* rps17 (102688766): small subunit ribosomal protein S17e [K02962]
* mrps18a (102686315): small subunit ribosomal protein S18 [K02963]
* mrps18c (102686458): small subunit ribosomal protein S18 [K02963]
* mrps2 (102688332): small subunit ribosomal protein S2 [K02967]
* rps20 (102695666): small subunit ribosomal protein S20e [K02969]
* rps21 (102687303): small subunit ribosomal protein S21e [K02971]
* rps23 (102682768): small subunit ribosomal protein S23e [K02973]
* rps24 (102693749): small subunit ribosomal protein S24e [K02974]
* rps26 (102684841): small subunit ribosomal protein S26e [K02976]
* rps27a (102687378): ubiquitin-40S ribosomal protein S27a [K02977]
* rps28 (102692307): small subunit ribosomal protein S28e [K02979]
* rps29 (107077776): small subunit ribosomal protein S29e [K02980]
* rps2 (102699160): small subunit ribosomal protein S2e [K02981]
* faua (102696124): ubiquitin-like protein FUBI [K02983]
* fau (107075876): ubiquitin-like protein fubi and ribosomal protein S30 [K02983]
* rps3a (102691276): small subunit ribosomal protein S3Ae [K02984]
* rps3 (102691466): 40S ribosomal protein S3 [K02985]
* rps4x (102694550): small subunit ribosomal protein S4e [K02987]
* mrps5 (102682861): small subunit ribosomal protein S5 [K02988]
* rps5 (102694128): small subunit ribosomal protein S5e [K02989]
* mrps6 (102682503): small subunit ribosomal protein S6 [K02990]
* rps6 (102686669): 40S ribosomal protein S6 [K02991]
* mrps7 (102697107): small subunit ribosomal protein S7 [K02992]
* rps7 (102687938): small subunit ribosomal protein S7e [K02993]
* rps8a (102692692): small subunit ribosomal protein S8e [K02995]
* mrps9 (102698105): small subunit ribosomal protein S9 [K02996]
* rps9 (102691649): small subunit ribosomal protein S9e [K02997]
* rpsa (102691497): small subunit ribosomal protein SAe [K02998]
* rack1 (102693495): guanine nucleotide-binding protein subunit beta-2-like 1 protein [K14753]
* mrpl58 (102693159): peptidyl-tRNA hydrolase ICT1, mitochondrial isoform X1 [K15033; EC 3.1.1.29]
* aurkaip1 (102695701): aurora kinase A-interacting protein [K16830]
* mrps22 (102694311): small subunit ribosomal protein S22 [K17401]
* mrps23 (102682203): small subunit ribosomal protein S23 [K17402]
* mrps24 (102686186): small subunit ribosomal protein S24 [K17403]
* mrps25 (102695524): small subunit ribosomal protein S25 [K17404]
* mrps26 (102687747): small subunit ribosomal protein S26 [K17405]
* mrps27 (102696822): small subunit ribosomal protein S27 [K17406]
* mrps28 (102685884): small subunit ribosomal protein S28 [K17407]
* dap3 (102697653): 28S ribosomal protein S29, mitochondrial [K17408]
* mrps30 (102684051): small subunit ribosomal protein S30 [K17409]
* mrps31 (102693282): small subunit ribosomal protein S31 [K17410]
* mrps33 (102694023): small subunit ribosomal protein S33 [K17411]
* mrps34 (102688924): small subunit ribosomal protein S34 [K17412]
* mrps35 (102687641): small subunit ribosomal protein S35 [K17413]
* kgd4 (102690252): small subunit ribosomal protein S36 [K17414]
* mrpl37 (102694878): large subunit ribosomal protein L37 [K17418]
* mrpl38 (102697561): large subunit ribosomal protein L38 [K17419]
* mrpl39 (102693373): large subunit ribosomal protein L39 [K17420]
* mrpl41 (102696678): large subunit ribosomal protein L41 [K17422]
* mrpl42 (102682315): large subunit ribosomal protein L42 [K17423]
* mrpl43 (102683925): large subunit ribosomal protein L43 [K17424]
* mrpl44 (102697249): large subunit ribosomal protein L44 [K17425; EC 3.1.26.-]
* mrpl47 (102696865): large subunit ribosomal protein L47 [K17428]
* mrpl48 (102682964): large subunit ribosomal protein L48 [K17429]
* mrpl51 (102697851): large subunit ribosomal protein L51 [K17432]
* mrpl54 (102694381): large subunit ribosomal protein L54 [K17435]
* mrpl55 (102691823): large subunit ribosomal protein L55 [K17436]
* ptcd3 (102683857): pentatricopeptide repeat domain-containing protein 3, mitochondrial [K17659]
* KEF94_r02 (64986260): mitochondrial 12S ribosomal RNA [K26191]
* KEF94_r01 (64986262): mitochondrial 16S ribosomal RNA [K26192]

The pathway described above: Ribosome - Lepisosteus oculatus (spotted gar)
KEGG pathway loc03010
Class: Genetic Information Processing > Translation
